A KEGG organism pathway
Organism: Comamonas resistens (Prokaryotes > Bacteria > Betaproteobacteria > Comamonas)
Genes are placed on KEGG's reference pathway by orthology. The organism may not use every step.

Reaction sequence 1:
(1) 5-Phospho-alpha-D-ribose 1-diphosphate + L-Glutamine => 5-Phosphoribosylamine. 5-Phosphoribosylamine + Diphosphate + L-Glutamate <=> L-Glutamine + 5-Phospho-alpha-D-ribose 1-diphosphate + H2O (R01072, EC 2.4.2.14). Catalysed by amidophosphoribosyltransferase: purF (QMY55_07365).
(2) 5-Phosphoribosylamine => 5'-Phosphoribosylglycinamide. ATP + 5-Phosphoribosylamine + Glycine <=> ADP + Orthophosphate + 5'-Phosphoribosylglycinamide (R04144, EC 6.3.4.13). Catalysed by phosphoribosylamine---glycine ligase: purD (QMY55_13695).
(3) 5'-Phosphoribosylglycinamide => 5'-Phosphoribosyl-N-formylglycinamide. 10-Formyltetrahydrofolate + 5'-Phosphoribosylglycinamide <=> Tetrahydrofolate + 5'-Phosphoribosyl-N-formylglycinamide (R04325, EC 2.1.2.2). Catalysed by phosphoribosylglycinamide formyltransferase 1: purN (QMY55_04815). Alternatively: Formate + ATP + 5'-Phosphoribosylglycinamide <=> ADP + Orthophosphate + 5'-Phosphoribosyl-N-formylglycinamide (R06974, EC 6.3.1.21). Catalysed by phosphoribosylglycinamide formyltransferase 2: purT (QMY55_05460).
(4) 5'-Phosphoribosyl-N-formylglycinamide => 2-(Formamido)-N1-(5'-phosphoribosyl)acetamidine. ATP + 5'-Phosphoribosyl-N-formylglycinamide + L-Glutamine + H2O <=> ADP + Orthophosphate + 2-(Formamido)-N1-(5'-phosphoribosyl)acetamidine + L-Glutamate (R04463, EC 6.3.5.3). Catalysed by phosphoribosylformylglycinamidine synthase: purL (QMY55_09300).
(5) 2-(Formamido)-N1-(5'-phosphoribosyl)acetamidine => Aminoimidazole ribotide. ATP + 2-(Formamido)-N1-(5'-phosphoribosyl)acetamidine <=> ADP + Orthophosphate + Aminoimidazole ribotide (R04208, EC 6.3.3.1). Catalysed by phosphoribosylformylglycinamidine cyclo-ligase: purM (QMY55_17860).
(6) Aminoimidazole ribotide => 5-Carboxyamino-1-(5-phospho-D-ribosyl)imidazole. ATP + Aminoimidazole ribotide + HCO3- <=> ADP + Orthophosphate + 5-Carboxyamino-1-(5-phospho-D-ribosyl)imidazole (R07404, EC 6.3.4.18). Catalysed by 5-(carboxyamino)imidazole ribonucleotide synthase: QMY55_23415.
(7) 5-Carboxyamino-1-(5-phospho-D-ribosyl)imidazole <=> 1-(5-Phospho-D-ribosyl)-5-amino-4-imidazolecarboxylate (R07405, EC 5.4.99.18). Catalysed by 5-(carboxyamino)imidazole ribonucleotide mutase: purE (QMY55_23410).
(8) 1-(5-Phospho-D-ribosyl)-5-amino-4-imidazolecarboxylate <=> 1-(5'-Phosphoribosyl)-5-amino-4-(N-succinocarboxamide)-imidazole. ATP + 1-(5-Phospho-D-ribosyl)-5-amino-4-imidazolecarboxylate + L-Aspartate <=> ADP + Orthophosphate + 1-(5'-Phosphoribosyl)-5-amino-4-(N-succinocarboxamide)-imidazole (R04591, EC 6.3.2.6). Catalysed by phosphoribosylaminoimidazole-succinocarboxamide synthase: QMY55_23805.
(9) 1-(5'-Phosphoribosyl)-5-amino-4-(N-succinocarboxamide)-imidazole <=> 1-(5'-Phosphoribosyl)-5-amino-4-imidazolecarboxamide. 1-(5'-Phosphoribosyl)-5-amino-4-(N-succinocarboxamide)-imidazole <=> Fumarate + 1-(5'-Phosphoribosyl)-5-amino-4-imidazolecarboxamide (R04559, EC 4.3.2.2). Catalysed by adenylosuccinate lyase: purB (QMY55_24265).
(10) 1-(5'-Phosphoribosyl)-5-amino-4-imidazolecarboxamide => 1-(5'-Phosphoribosyl)-5-formamido-4-imidazolecarboxamide. 10-Formyltetrahydrofolate + 1-(5'-Phosphoribosyl)-5-amino-4-imidazolecarboxamide <=> Tetrahydrofolate + 1-(5'-Phosphoribosyl)-5-formamido-4-imidazolecarboxamide (R04560, EC 2.1.2.3). Catalysed by phosphoribosylaminoimidazolecarboxamide formyltransferase / IMP cyclohydrolase: purH (QMY55_19910).
(11) 1-(5'-Phosphoribosyl)-5-formamido-4-imidazolecarboxamide <=> IMP. IMP + H2O <=> 1-(5'-Phosphoribosyl)-5-formamido-4-imidazolecarboxamide (R01127, EC 3.5.4.10). Catalysed by phosphoribosylaminoimidazolecarboxamide formyltransferase / IMP cyclohydrolase: purH.

Reaction sequence 2 (genes listed for only part of it):
(1) AMP => IMP. Reaction R00181. No gene is listed for this step.
(2) IMP => Inosine. IMP + H2O <=> Inosine + Orthophosphate (R01126, EC 3.1.3.5). Catalysed by 5'-nucleotidase: QMY55_03325, QMY55_15860; 5'/3'-nucleotidase: surE (QMY55_16190).
(3) From the substrate of step 1: AMP => Adenosine. AMP + H2O <=> Adenosine + Orthophosphate (R00183, EC 3.1.3.5). Catalysed by 5'-nucleotidase: QMY55_03325, QMY55_15860; 5'/3'-nucleotidase: surE.
(4) Adenosine => Inosine. Adenosine + H2O <=> Inosine + Ammonia (R01560, EC 3.5.4.4). Catalysed by purine-nucleoside/S-methyl-5'-thioadenosine phosphorylase / adenosine deaminase: QMY55_12080.
(5) Inosine <=> Hypoxanthine. Inosine + Orthophosphate <=> Hypoxanthine + alpha-D-Ribose 1-phosphate (R01863, EC 2.4.2.1). Catalysed by purine-nucleoside/S-methyl-5'-thioadenosine phosphorylase / adenosine deaminase: QMY55_12080; purine/pyrimidine-nucleoside phosphorylase: QMY55_07335.
(6) Hypoxanthine => Xanthine. Hypoxanthine + NAD+ + H2O <=> Xanthine + NADH + H+ (R01768, EC 1.17.1.4). Catalysed by xanthine dehydrogenase small subunit: xdhA (QMY55_02975); xanthine dehydrogenase large subunit: xdhB (QMY55_02980).
(7) Xanthine => Urate. Xanthine + NAD+ + H2O <=> Urate + NADH + H+ (R02103, EC 1.17.1.4). Catalysed by xanthine dehydrogenase small subunit: xdhA; xanthine dehydrogenase large subunit: xdhB.

Reaction sequence 3:
(1) IMP => Xanthosine 5'-phosphate. IMP + NAD+ + H2O <=> Xanthosine 5'-phosphate + NADH + H+ (R01130, EC 1.1.1.205). Catalysed by IMP dehydrogenase: guaB (QMY55_14065).
(2) Xanthosine 5'-phosphate => GMP. ATP + Xanthosine 5'-phosphate + Ammonia <=> AMP + Diphosphate + GMP (R01230, EC 6.3.5.2). Catalysed by GMP synthase (glutamine-hydrolysing): guaA (QMY55_14080). Alternatively: ATP + Xanthosine 5'-phosphate + L-Glutamine + H2O <=> AMP + Diphosphate + GMP + L-Glutamate (R01231, EC 6.3.5.2). Catalysed by GMP synthase (glutamine-hydrolysing): guaA.
(3) GMP <=> GDP. ATP + GMP <=> ADP + GDP (R00332, EC 2.7.4.8). Catalysed by guanylate kinase: gmk (QMY55_18430).
(4) GDP <=> GTP. ATP + GDP <=> ADP + GTP (R00330, EC 2.7.4.6). Catalysed by nucleoside-diphosphate kinase: ndk (QMY55_16160).

Reaction sequence 4:
(1) IMP => N6-(1,2-Dicarboxyethyl)-AMP. GTP + IMP + L-Aspartate <=> GDP + Orthophosphate + N6-(1,2-Dicarboxyethyl)-AMP (R01135, EC 6.3.4.4). Catalysed by adenylosuccinate synthase: QMY55_16085.
(2) N6-(1,2-Dicarboxyethyl)-AMP => AMP. N6-(1,2-Dicarboxyethyl)-AMP <=> Fumarate + AMP (R01083, EC 4.3.2.2). Catalysed by adenylosuccinate lyase: purB.
(3) AMP <=> ADP. ATP + AMP <=> 2 ADP (R00127, EC 2.7.4.3). Catalysed by adenylate kinase: adk (QMY55_10735).
(4) ADP <=> ATP. ATP + NDP <=> ADP + Nucleoside triphosphate (R00331, EC 2.7.4.6). Catalysed by nucleoside-diphosphate kinase: ndk.

Reaction sequence 5:
(1) ADP => dADP. dADP + Thioredoxin disulfide + H2O <=> Thioredoxin + ADP (R02017, EC 1.17.4.1). Catalysed by ribonucleoside-diphosphate reductase alpha chain: QMY55_10515, QMY55_20140; ribonucleoside-diphosphate reductase beta chain: QMY55_20145.
(2) dADP <=> dATP. ATP + dADP <=> ADP + dATP (R01137, EC 2.7.4.6). Catalysed by nucleoside-diphosphate kinase: ndk.
(3) New starting compound: GDP => dGDP. dGDP + Thioredoxin disulfide + H2O <=> GDP + Thioredoxin (R02019, EC 1.17.4.1). Catalysed by ribonucleoside-diphosphate reductase alpha chain: QMY55_10515, QMY55_20140; ribonucleoside-diphosphate reductase beta chain: QMY55_20145.
(4) dGDP <=> dGTP. ATP + dGDP <=> ADP + dGTP (R01857, EC 2.7.4.6). Catalysed by nucleoside-diphosphate kinase: ndk.
(5) New starting compound: CDP => dCDP. dCDP + Thioredoxin disulfide + H2O <=> Thioredoxin + CDP (R02024, EC 1.17.4.1). Catalysed by ribonucleoside-diphosphate reductase alpha chain: QMY55_10515, QMY55_20140; ribonucleoside-diphosphate reductase beta chain: QMY55_20145.
(6) dCDP => dCTP. ATP + dCDP <=> ADP + dCTP (R02326, EC 2.7.4.6). Catalysed by nucleoside-diphosphate kinase: ndk.
(7) New starting compound: UDP => dUDP. dUDP + Thioredoxin disulfide + H2O <=> Thioredoxin + UDP (R02018, EC 1.17.4.1). Catalysed by ribonucleoside-diphosphate reductase alpha chain: QMY55_10515, QMY55_20140; ribonucleoside-diphosphate reductase beta chain: QMY55_20145.
(8) dUDP => dUTP. ATP + dUDP <=> ADP + dUTP (R02331, EC 2.7.4.6). Catalysed by nucleoside-diphosphate kinase: ndk.

Reaction sequence 6:
(1) GMP => Guanosine. GMP + H2O <=> Guanosine + Orthophosphate (R01227, EC 3.1.3.5). Catalysed by 5'-nucleotidase: QMY55_03325, QMY55_15860; 5'/3'-nucleotidase: surE.
(2) Guanosine <=> Guanine. Guanosine + Orthophosphate <=> Guanine + alpha-D-Ribose 1-phosphate (R02147, EC 2.4.2.1). Catalysed by purine-nucleoside/S-methyl-5'-thioadenosine phosphorylase / adenosine deaminase: QMY55_12080; purine/pyrimidine-nucleoside phosphorylase: QMY55_07335.
(3) Guanine => Xanthine. Guanine + H2O <=> Xanthine + Ammonia (R01676, EC 3.5.4.3). Catalysed by guanine deaminase: guaD (QMY55_18065).
(4) Xanthine => Urate. Reaction R02103 (xdhA, xdhB), as in step 7 of reaction sequence 2.

Reaction sequence 7 (genes listed for only part of it):
(1) Xanthine => Urate. Reaction R02103 (xdhA, xdhB), as in step 7 of reaction sequence 2.
(2) Urate => 5-Hydroxyisourate. Urate + NADH + H+ + Oxygen <=> 5-Hydroxyisourate + NAD+ + H2O (R09514, EC 1.14.13.113). Catalysed by FAD-dependent urate hydroxylase: QMY55_01805.
(3) 5-Hydroxyisourate => 5-Hydroxy-2-oxo-4-ureido-2,5-dihydro-1H-imidazole-5-carboxylate. 5-Hydroxyisourate + H2O <=> 5-Hydroxy-2-oxo-4-ureido-2,5-dihydro-1H-imidazole-5-carboxylate (R06601, EC 3.5.2.17). Catalysed by 5-hydroxyisourate hydrolase: uraH (QMY55_04765), QMY55_04770, uraH (QMY55_18200).
(4) 5-Hydroxy-2-oxo-4-ureido-2,5-dihydro-1H-imidazole-5-carboxylate => (S)-Allantoin. 5-Hydroxy-2-oxo-4-ureido-2,5-dihydro-1H-imidazole-5-carboxylate <=> (S)-Allantoin + CO2 (R06604, EC 4.1.1.97). Catalysed by 2-oxo-4-hydroxy-4-carboxy-5-ureidoimidazoline decarboxylase: uraD (QMY55_04785).
(5) (S)-Allantoin <=> Allantoate. (S)-Allantoin + H2O <=> Allantoate (R02425, EC 3.5.2.5). Catalysed by allantoinase: puuE (QMY55_18240).
(6) Allantoate <=> Urea. Reaction R02422. No gene is listed for this step.

Further reactions:
* D-Ribose 5-phosphate => 5-Phospho-alpha-D-ribose 1-diphosphate. ATP + D-Ribose 5-phosphate <=> AMP + 5-Phospho-alpha-D-ribose 1-diphosphate (R01049, EC 2.7.6.1). Catalysed by ribose-phosphate pyrophosphokinase: QMY55_04250.
* 1-(5'-Phosphoribosyl)-5-amino-4-imidazolecarboxamide <=> 5-Amino-4-imidazolecarboxyamide. 1-(5'-Phosphoribosyl)-5-amino-4-imidazolecarboxamide + Diphosphate <=> 5-Amino-4-imidazolecarboxyamide + 5-Phospho-alpha-D-ribose 1-diphosphate (R04378, EC 2.4.2.7). Catalysed by adenine phosphoribosyltransferase: QMY55_24130.
* AMP => Adenine. AMP + H2O <=> Adenine + D-Ribose 5-phosphate (R00182, EC 3.2.2.4). Catalysed by AMP nucleosidase: QMY55_21330.
* Adenine => Hypoxanthine. Adenine + H2O <=> Hypoxanthine + Ammonia (R01244, EC 3.5.4.2). Catalysed by adenine deaminase: QMY55_18110.
* dAMP <=> dADP. ATP + dAMP <=> ADP + dADP (R01547, EC 2.7.4.3). Catalysed by adenylate kinase: adk.
* dAMP <=> Deoxyadenosine. dAMP + H2O <=> Deoxyadenosine + Orthophosphate (R02088, EC 3.1.3.5). Catalysed by 5'-nucleotidase: QMY55_03325, QMY55_15860; 5'/3'-nucleotidase: surE.
* AMP <=> Adenine. AMP + Diphosphate <=> Adenine + 5-Phospho-alpha-D-ribose 1-diphosphate (R00190, EC 2.4.2.7). Catalysed by adenine phosphoribosyltransferase: QMY55_24130.
* Adenosine <=> AMP. ATP + Adenosine <=> ADP + AMP (R00185, EC 2.7.1.20). Catalysed by adenosine kinase: QMY55_20155.
* Adenosine <=> Adenine. Adenosine + Orthophosphate <=> Adenine + alpha-D-Ribose 1-phosphate (R01561, EC 2.4.2.1). Catalysed by purine-nucleoside/S-methyl-5'-thioadenosine phosphorylase / adenosine deaminase: QMY55_12080; purine/pyrimidine-nucleoside phosphorylase: QMY55_07335.
* Xanthosine 5'-phosphate => Xanthosine. Xanthosine 5'-phosphate + H2O <=> Xanthosine + Orthophosphate (R02719, EC 3.1.3.5). Catalysed by 5'-nucleotidase: QMY55_03325, QMY55_15860; 5'/3'-nucleotidase: surE.
* Xanthosine <=> Xanthine. Xanthosine + Orthophosphate <=> Xanthine + alpha-D-Ribose 1-phosphate (R02297, EC 2.4.2.1). Catalysed by purine/pyrimidine-nucleoside phosphorylase: QMY55_07335.
* (S)-Allantoin <=> (R)(-)-Allantoin (R03925, EC 5.1.99.3). Catalysed by allantoin racemase: QMY55_13895.
* Urea => HCO3- + Ammonia. Urea + 2 H2O <=> HCO3- + 2 Ammonia (R13420, EC 3.5.1.5). Catalysed by urease subunit alpha: ureC (QMY55_08815); urease subunit beta: QMY55_08820; urease subunit gamma: QMY55_08830.
* P1,P4-Bis(5'-adenosyl)tetraphosphate => ADP. P1,P4-Bis(5'-adenosyl)tetraphosphate + H2O <=> 2 ADP (R00125, EC 3.6.1.41). Catalysed by bis(5'-nucleosyl)-tetraphosphatase (symmetrical): QMY55_18025.
* ATP => 3',5'-Cyclic AMP. ATP <=> 3',5'-Cyclic AMP + Diphosphate (R00089, EC 4.6.1.1). Catalysed by adenylate cyclase: QMY55_20770.
* GMP => IMP. IMP + Ammonia + NADP+ <=> GMP + NADPH + H+ (R01134, EC 1.7.1.7). Catalysed by GMP reductase: QMY55_05055.
* dGTP => dGMP. dGTP + H2O <=> dGMP + Diphosphate (R01855, EC 3.6.1.-). Catalysed by XTP/dITP diphosphohydrolase: QMY55_18410.
* dGMP <=> Deoxyguanosine. dGMP + H2O <=> Deoxyguanosine + Orthophosphate (R01968, EC 3.1.3.5). Catalysed by 5'-nucleotidase: QMY55_03325, QMY55_15860; 5'/3'-nucleotidase: surE.
* dGMP <=> dGDP. ATP + dGMP <=> ADP + dGDP (R02090, EC 2.7.4.8). Catalysed by guanylate kinase: gmk.
* N6-Succino-2-amino-2'-deoxyadenylate => dZMP. N6-Succino-2-amino-2'-deoxyadenylate <=> dZMP + Fumarate (R12851, EC 4.3.2.2). Catalysed by adenylosuccinate lyase: purB.
* dZMP => dZDP. dZMP + ATP <=> dZDP + ADP (R12852, EC 2.7.4.8). Catalysed by guanylate kinase: gmk.
* dZDP => dZTP. dZDP + ATP <=> dZTP + ADP (R12853, EC 2.7.4.6). Catalysed by nucleoside-diphosphate kinase: ndk.
* dGTP => Deoxyguanosine. dGTP + H2O <=> Deoxyguanosine + Triphosphate (R01856, EC 3.1.5.1). Catalysed by dGTPase: QMY55_03600.
* GTP => Guanosine 3'-diphosphate 5'-triphosphate. ATP + GTP <=> AMP + Guanosine 3'-diphosphate 5'-triphosphate (R00429, EC 2.7.6.5). Catalysed by GTP pyrophosphokinase: QMY55_10325; GTP diphosphokinase / guanosine-3',5'-bis(diphosphate) 3'-diphosphatase: QMY55_18440.
* Guanosine 3'-diphosphate 5'-triphosphate <=> Guanosine 3',5'-bis(diphosphate). Guanosine 3'-diphosphate 5'-triphosphate + H2O <=> Guanosine 3',5'-bis(diphosphate) + Orthophosphate (R03409, EC 3.6.1.11, 3.6.1.40). Catalysed by exopolyphosphatase / guanosine-5'-triphosphate,3'-diphosphate pyrophosphatase: QMY55_15645.
* Guanosine 3',5'-bis(diphosphate) <=> GDP. Guanosine 3',5'-bis(diphosphate) + H2O <=> GDP + Diphosphate (R00336, EC 3.1.7.2). Catalysed by GTP diphosphokinase / guanosine-3',5'-bis(diphosphate) 3'-diphosphatase: QMY55_18440.
* GTP => 3',5'-Cyclic GMP. GTP <=> 3',5'-Cyclic GMP + Diphosphate (R00434, EC 4.6.1.1). Catalysed by adenylate cyclase: QMY55_20770.
* IDP <=> ITP. ATP + IDP <=> ADP + ITP (R00722, EC 2.7.4.6). Catalysed by nucleoside-diphosphate kinase: ndk.
* ITP => IMP. ITP + H2O <=> IMP + Diphosphate (R00720, EC 3.6.1.66). Catalysed by XTP/dITP diphosphohydrolase: QMY55_18410.
* ADP-ribose => D-Ribose 5-phosphate. ADP-ribose + H2O <=> AMP + D-Ribose 5-phosphate (R01054, EC 3.6.1.13, 3.6.1.-). Catalysed by ADP-ribose diphosphatase: QMY55_10660.
* XTP => Xanthosine 5'-phosphate. XTP + H2O <=> Xanthosine 5'-phosphate + Diphosphate (R02720, EC 3.6.1.66). Catalysed by XTP/dITP diphosphohydrolase: QMY55_18410.
* dIDP <=> dITP. ATP + dIDP <=> ADP + dITP (R03530, EC 2.7.4.6). Catalysed by nucleoside-diphosphate kinase: ndk.
* dITP => 2'-Deoxyinosine 5'-phosphate. dITP + H2O <=> 2'-Deoxyinosine 5'-phosphate + Diphosphate (R03531, EC 3.6.1.66). Catalysed by XTP/dITP diphosphohydrolase: QMY55_18410.
* 2',3'-Cyclic AMP => 3'-AMP. 2',3'-Cyclic AMP + H2O <=> 3'-AMP (R03537, EC 3.1.4.16). Catalysed by 2',3'-cyclic-nucleotide 2'-phosphodiesterase / 3'-nucleotidase: QMY55_18585.
* 3'-AMP => Adenosine. 3'-AMP + H2O <=> Adenosine + Orthophosphate (R01562, EC 3.1.3.6). Catalysed by 2',3'-cyclic-nucleotide 2'-phosphodiesterase / 3'-nucleotidase: QMY55_18585; 5'/3'-nucleotidase: surE.
* 2',3'-Cyclic GMP => Guanosine 3'-phosphate. 2',3'-Cyclic GMP + H2O <=> Guanosine 3'-phosphate (R05135, EC 3.1.4.16). Catalysed by 2',3'-cyclic-nucleotide 2'-phosphodiesterase / 3'-nucleotidase: QMY55_18585.
* Guanosine 3'-phosphate => Guanosine. Guanosine 3'-phosphate + H2O <=> Guanosine + Orthophosphate (R02148, EC 3.1.3.6). Catalysed by 2',3'-cyclic-nucleotide 2'-phosphodiesterase / 3'-nucleotidase: QMY55_18585; 5'/3'-nucleotidase: surE.
* Sulfate => Adenylyl sulfate. ATP + Sulfate <=> Diphosphate + Adenylyl sulfate (R00529, EC 2.7.7.4). Catalysed by bifunctional enzyme CysN/CysC: cysN (QMY55_08905); sulfate adenylyltransferase subunit 1: QMY55_15300; sulfate adenylyltransferase subunit 2: cysD (QMY55_15295).
* Adenylyl sulfate => 3'-Phosphoadenylyl sulfate. ATP + Adenylyl sulfate <=> ADP + 3'-Phosphoadenylyl sulfate (R00509, EC 2.7.1.25). Catalysed by adenylylsulfate kinase: cysC (QMY55_16500); bifunctional enzyme CysN/CysC: cysN.

The pathway described above: Purine metabolism - Comamonas resistens
KEGG pathway crj00230
Class: Metabolism > Nucleotide metabolism

Modules complete in this genome:
* De novo purine biosynthesis, PRPP + glutamine => IMP (M00048)
* Adenine ribonucleotide biosynthesis, IMP => ADP,ATP (M00049)
* Guanine ribonucleotide biosynthesis, IMP => GDP,GTP (M00050)
* Deoxyribonucleotide biosynthesis, ADP/GDP/CDP/UDP => dATP/dGTP/dCTP/dUTP (M00053)
* PRPP biosynthesis, ribose-5P => PRPP (M00005)
* Guanine ribonucleotide degradation, GMP => Urate (M00959)
* Adenine ribonucleotide degradation, AMP => Urate (M00958)
